Propanoate metabolism in Fusobacterium gonidiaformans 3 1 5R
Subsystem of AGORA2 Fusobacterium gonidiaformans 3 1 5R, a genome-scale metabolic model of Fusobacterium gonidiaformans 3 1 5R, version 2.01. It holds 3 reactions and 3 genes.

1. 2-Oxobutanoate formate lyase, EC 2.3.1.54
   2-Oxobutanoate + Coenzyme A → Formate + Propanoyl-CoA  (cytosol)
   Genes: 469605.3.peg.1223

2. Phosphate acetyltransferase, EC 2.3.1.8
   hydrogenphosphate + Propanoyl-CoA → Coenzyme A + Propanoyl phosphate  (cytosol)
   Genes: 469605.3.peg.590

3. Propionate kinase, EC 2.7.2.1
   ADP + Propanoyl phosphate ⇌ ATP + Propionate  (cytosol)
   Genes: 469605.3.peg.589